Organism: Candidatus Uabimicrobium amorphum. Proteins placed by automatic annotation (unreviewed entries).

Other members. Genes: UABAM_05807 (A0A5S9F679), UABAM_00932 (A0A5S9IIQ4)

Pathway: UDP-alpha-D-xylose biosynthesis (nucleotide-sugar biosynthesis) in Candidatus Uabimicrobium amorphum.
